EMBL GEMs Sinosporangium album CPCC 201354: Cysteine Metabolism
Organism: Sinosporangium album CPCC 201354
9 reactions and 17 genes.
The model file names no subsystems; reactions are grouped by the subsystem or pathway that their identifiers have in BiGG, VMH, KEGG or MetaCyc, so a group may be only a fragment of its pathway.

- Cys-Gly + H2O → L-Cysteine + Glycine in the cytosol. Alanyl aminopeptidase (cys-gly) (EC 3.4.13.18), encoded by WP_093168366.1 or WP_093170432.1.
- L-Cysteine + H2O → Hydrogen sulfide + Ammonium + Pyruvate in the cytosol. Cysteine Desulfhydrase (EC 4.4.1.8), encoded by WP_093171194.1.
- O-Acetyl-L-serine + Hydrogen sulfide → Acetate + L-Cysteine + H+ in the cytosol. Cysteine synthase (EC 2.5.1.65), encoded by WP_093169540.1 or WP_093171194.1 or WP_093171230.1 or WP_093174742.1.
- 2-Oxoglutarate + L-Cysteine ⇌ L-Glutamate + Mercaptopyruvate in the cytosol. Cysteine transaminase (EC 2.6.1.3), encoded by WP_093170423.1.
- ATP + GTP + H2O + Sulfate → Adenosine 5'-phosphosulfate + GDP + Phosphate + Diphosphate in the cytosol. Sulfate adenyltransferase (EC 2.7.7.4), encoded by WP_093171768.1 or (WP_093171077.1 and WP_093171078.1).
- Adenosine 5'-phosphosulfate + ATP → ADP + H+ + 3'-Phosphoadenylyl sulfate in the cytosol. Adenylyl-sulfate kinase (EC 2.7.1.25), encoded by WP_093170439.1 or WP_093171140.1 or (WP_093171077.1 and WP_093171078.1).
- 3'-Phosphoadenylyl sulfate + Reduced thioredoxin → 2 H+ + Adenosine 3',5'-bisphosphate + Sulfite + Oxidized thioredoxin in the cytosol. Phosphoadenylyl-sulfate reductase (thioredoxin) (EC 1.8.4.8), encoded by WP_093171409.1 or WP_093171956.1 or WP_093172436.1.
- H2O + Adenosine 3',5'-bisphosphate → AMP + Phosphate in the cytosol. 3',5'-bisphosphate nucleotidase (EC 3.1.3.7), encoded by WP_093171076.1.
- Acetyl-CoA + L-Serine ⇌ O-Acetyl-L-serine + CoA in the cytosol. Serine O-acetyltransferase (EC 2.3.1.30), encoded by WP_093169997.1.